Organism: Chrysolophus pictus. Proteins placed by automatic annotation (unreviewed entries).

Member: cytochrome-c oxidase (EC 7.1.1.9). Genes: COI (E0XAZ6)
  4 Fe(II)-[cytochrome c] + O2 + 8 H(+)(in) = 4 Fe(III)-[cytochrome c] + 2 H2O + 4 H(+)(out) [RHEA:11436]
Other members. Genes: ENSCPIG00010002974.1 (A0A8C3L5T7), ENSCPIG00010009100.1 (A0A8C3LKN8), ENSCPIG00010009713.1 (A0A8C3LM09), ENSCPIG00010012251.1 (A0A8C3LYD6), ENSCPIG00010003082.1 (A0A8C3PWI7), ENSCPIG00010006414.1 (A0A8C3PY36)

Pathway: oxidative phosphorylation (energy metabolism) in Chrysolophus pictus.
